Cysteine and methionine metabolism in Cyprinus carpio
Subsystem of 7962 (GEMsforTrophicLevels), a genome-scale metabolic model of Cyprinus carpio. It holds 41 reactions and 104 genes.

1. HMR_3877, EC 3.3.1.1
   H2O + SAH => adenosine + homocysteine  (cytosol)
   Genes: ENSCCRG00000008388 or ENSCCRG00000008435 or ENSCCRG00000028089 or ENSCCRG00000029242 or ahcyl1 or ENSCCRG00000046772
   Evidence: PMID 8093102

2. HMR_3917, EC 2.1.1.13
   5-methyl-THF + homocysteine => H+ + methionine + THF  (cytosol)
   Genes: mtr or ENSCCRG00000052391
   Evidence: PMID 7961628, 9013615

3. HMR_3875, EC 2.5.1.6
   ATP + H2O + methionine => Pi + PPi + SAM  (cytosol)
   Genes: ENSCCRG00000002754 or ENSCCRG00000005213 or ENSCCRG00000011021 or ENSCCRG00000013048 or ENSCCRG00000028884 or ENSCCRG00000047714
   Evidence: PMID 7213623

4. HMR_3919, EC 3.5.1.14
   H2O + N-acetylmethionine <=> acetate + methionine  (cytosol)
   Genes: ENSCCRG00000038655
   Evidence: PMID 9518469

5. HMR_5390, EC 1.4.3.2
   H2O + methionine + O2 => 4-methylthio-2-oxobutanoic acid + H+ + H2O2 + NH3  (cytosol)
   Genes: ENSCCRG00000009931 or ENSCCRG00000010739 or ENSCCRG00000010741 or ENSCCRG00000038792 or ENSCCRG00000038796

6. HMR_5391, EC 2.6.1.5
   4-methylthio-2-oxobutanoic acid + glutamate => AKG + methionine  (cytosol)
   Genes: ENSCCRG00000009152 or ENSCCRG00000022064

7. HMR_3912, EC 2.6.1.1, 2.6.1.3
   AKG + cysteine <=> glutamate + mercaptopyruvate  (cytosol)
   Genes: ENSCCRG00000009061 or ENSCCRG00000016069 or ENSCCRG00000026849 or ENSCCRG00000033378 or ENSCCRG00000036001
   Evidence: PMID 7426616, 7719646

8. HMR_8066, EC 2.6.1.1, 2.6.1.3
   3-sulfopyruvate + glutamate <=> AKG + L-cysteate  (cytosol)
   Genes: ENSCCRG00000009061 or ENSCCRG00000016069 or ENSCCRG00000026849 or ENSCCRG00000033378 or ENSCCRG00000036001

9. HMR_6519, EC 1.1.1.27
   3-mercaptolactate + NAD+ <=> H+ + mercaptopyruvate + NADH  (cytosol)
   Genes: ENSCCRG00000000101 or ENSCCRG00000000107 or ENSCCRG00000000577 or ENSCCRG00000018831 or ENSCCRG00000032457

10. Methionine Transaminase, EC 3.1.1.3
   methionine + pyruvate <=> alanine + 4-Methyl-Thio-Oxo-Butyrate  (cytosol)
   Evidence: PMID 1770796, 3689352, 7848263, 619045

11. Methionine Decarboxylase, EC 3.1.1.3
   H+ + 4-Methyl-Thio-Oxo-Butyrate => CO2 + 3-Methyl-Thio-Propionate  (cytosol)
   Evidence: PMID 100496, 619045

12. HMR_3920, EC 3.1.1.2
   H2O + homocysteine-thiolactone <=> H+ + homocysteine  (cytosol)
   Genes: ENSCCRG00000046220 or LOC109074161
   Evidence: PMID 12234471, 11226414

13. Formation of Homocystine
   2 GSH + L-Homocystine <=> GSSG + 2 homocysteine  (cytosol)
   Evidence: PMID 6808450, 24302617

14. HMR_8682
   cystine + 2 GSH <=> 2 cysteine + GSSG  (cytosol)

15. HMR_3995, EC 1.8.1.9
   cystine + H+ + NADPH <=> 2 cysteine + NADP+  (cytosol)
   Genes: ENSCCRG00000005068 or ENSCCRG00000005076 or ENSCCRG00000006580 or ENSCCRG00000016072 or ENSCCRG00000017758 or ENSCCRG00000019043 or ENSCCRG00000027633
   Evidence: PMID 18042542

16. L-Cysteine:NAD+ Oxidoreductase;, EC 1.8.1.6
   cystine + H+ + NADH <=> 2 cysteine + NAD+  (cytosol)

17. HMR_4302, EC 4.4.1.1, 4.4.1.8
   cysteine + H2O => 2 H+ + H2S + NH3 + pyruvate  (cytosol)
   Genes: ENSCCRG00000002598
   Evidence: PMID 10212249, 629532

18. L-Cysteine L-Homocysteine-Lyase (Deaminating), EC 4.4.1.1
   cysteine + H2O <=> H+ + H2S + NH4+ + pyruvate  (cytosol)
   Genes: ENSCCRG00000002598
   Evidence: PMID 10212249, 629532

19. HMR_8685
   3-mercaptolactate + cysteine + NAD+ => 3-mercaptolactate-cysteine-disulfide + H+ + NADH  (cytosol)

20. Formation of Sulfocysteine
   cysteine + H+ + sulfite <=> S-Sulfo-L-Cysteine  (cytosol)
   Evidence: PMID 2621485

21. HMR_3881, EC 4.4.1.1
   H2O + L-cystathionine => 2-oxobutyrate + cysteine + H+ + NH3  (cytosol)
   Genes: ENSCCRG00000002598
   Evidence: PMID 10212249, 629532

22. HMR_3922, EC 2.3.1.1
   CoA + H+ + N-acetyl-L-cystathionine <=> acetyl-CoA + L-cystathionine  (mitochondria)
   Genes: ENSCCRG00000027943 or nags
   Evidence: PMID 7126172

23. HMR_5418, EC 2.3.1.1
   CoA + H+ + N-acetylmethionine <=> acetyl-CoA + methionine  (mitochondria)
   Genes: ENSCCRG00000027943 or nags
   Evidence: PMID 12594532, 12459178

24. HMR_5419, EC 2.3.1.1
   CoA + H+ + N-acetyl-L-cysteine <=> acetyl-CoA + cysteine  (mitochondria)
   Genes: ENSCCRG00000027943 or nags
   Evidence: PMID 8898873, 7126172

25. HMR_8684, EC 2.6.1.1
   AKG + cysteine <=> glutamate + mercaptopyruvate  (mitochondria)
   Genes: ENSCCRG00000009061 or ENSCCRG00000026849

26. HMR_8067, EC 2.6.1.1, 2.6.1.3
   3-sulfopyruvate + glutamate <=> AKG + L-cysteate  (mitochondria)
   Genes: ENSCCRG00000009061 or ENSCCRG00000026849

27. HMR_4072, EC 2.1.1.37
   DNA + SAM => DNA-5-methylcytosine + H+ + SAH  (cytosol)
   Genes: ((ENSCCRG00000001594 or ENSCCRG00000045186) and ENSCCRG00000049138) or ENSCCRG00000002724 or ENSCCRG00000006493 or ENSCCRG00000006548 or ENSCCRG00000008419 or ENSCCRG00000008779 or ENSCCRG00000012465 or ENSCCRG00000026851 or ENSCCRG00000032399 or ENSCCRG00000040034 or ENSCCRG00000041848

28. HMR_4189, EC 1.8.3.1
   H2O + O2 + sulfite => H2O2 + sulfate  (mitochondria)
   Genes: ENSCCRG00000004660
   Evidence: PMID 12763039, 16475804, 17459792

29. HMR_5381
   PAPS + thioredoxin => 2 H+ + oxidized thioredoxin + PAP + sulfite  (cytosol)
   Genes: ENSCCRG00000007001 or ENSCCRG00000008032 or ENSCCRG00000008040 or ENSCCRG00000008871 or ENSCCRG00000009217 or ENSCCRG00000009943 or ENSCCRG00000020752 or sult5a1 or ENSCCRG00000026145 or ENSCCRG00000029753 or ENSCCRG00000030229 or ENSCCRG00000031110 or ENSCCRG00000031896 or ENSCCRG00000032115 or ENSCCRG00000044737 or ENSCCRG00000049968 or ENSCCRG00000050060 or ENSCCRG00000050063 or ENSCCRG00000050065 or ENSCCRG00000051372

30. HMR_5385, EC 5.3.1.23
   methylthioribose-1p => S-methyl-5-thio-D-ribulose-1-phosphate  (cytosol)
   Genes: ENSCCRG00000000628

31. HMR_5386, EC 4.2.1.109
   S-methyl-5-thio-D-ribulose-1-phosphate => 2,3-diketo-5-methylthiopentyl-1-phosphate + H2O  (cytosol)
   Genes: LOC109088107 or ENSCCRG00000008681

32. Acireductone Synthase, EC 3.1.3.77
   2,3-diketo-5-methylthiopentyl-1-phosphate + H2O => 1,2-dihydroxy-5-(methylthio)pent-1-en-3-one + Pi  (cytosol)
   Genes: ENSCCRG00000017688
   Evidence: PMID 21749716

33. HMR_5388, EC 1.13.11.53
   1,2-dihydroxy-5-(methylthio)pent-1-en-3-one + O2 => 3-(methylthio)propionic acid + CO + formate + 2 H+  (cytosol)
   Genes: ENSCCRG00000025334

34. Acireductone Dixoygenase 1, EC 1.13.11.54
   1,2-dihydroxy-5-(methylthio)pent-1-en-3-one + O2 => 4-methylthio-2-oxobutanoic acid + formate + 2 H+  (cytosol)
   Genes: ENSCCRG00000025334
   Evidence: PMID 21749716

35. HMR_6523, EC 1.11.1.7, 1.2.4.4, 1.8.1.4
   H+ + H2O2 + thiocyanate <=> H2O + hypothiocyanite  (cytosol)
   Genes: ENSCCRG00000004330 or ENSCCRG00000006656 or ENSCCRG00000009523 or ENSCCRG00000012370 or ENSCCRG00000012803 or epx or ENSCCRG00000028669 or ENSCCRG00000028940 or ENSCCRG00000030601 or ENSCCRG00000035072 or ENSCCRG00000036752 or ENSCCRG00000036767 or ENSCCRG00000036779 or ENSCCRG00000036789 or ENSCCRG00000048039

36. HMR_8062
   dehydroalanine + NADPH + PAPS => L-cysteate + NADP+ + PAP  (cytosol)
   Genes: ENSCCRG00000007001 or ENSCCRG00000008032 or ENSCCRG00000008040 or ENSCCRG00000008871 or ENSCCRG00000009217 or ENSCCRG00000009943 or ENSCCRG00000020752 or sult5a1 or ENSCCRG00000026145 or ENSCCRG00000029753 or ENSCCRG00000030229 or ENSCCRG00000031110 or ENSCCRG00000031896 or ENSCCRG00000032115 or ENSCCRG00000044737 or ENSCCRG00000049968 or ENSCCRG00000050060 or ENSCCRG00000050063 or ENSCCRG00000050065 or ENSCCRG00000051372

37. HMR_8068, EC 1.1.1.37
   (S)-3-sulfolactate + NAD+ <=> 3-sulfopyruvate + H+ + NADH  (cytosol)
   Genes: ENSCCRG00000017220 or ENSCCRG00000022336 or mdh1b or ENSCCRG00000026888

38. HMR_8069, EC 1.1.1.37
   (S)-3-sulfolactate + NAD+ <=> 3-sulfopyruvate + H+ + NADH  (mitochondria)
   Genes: ENSCCRG00000050150 or ENSCCRG00000050166

39. HMR_8641, EC 2.1.1.37
   DNA + SAM => DNA-5-methylcytosine + H+ + SAH  (nucleus)
   Genes: ((ENSCCRG00000001594 or ENSCCRG00000045186) and ENSCCRG00000049138) or ENSCCRG00000002724 or ENSCCRG00000006493 or ENSCCRG00000006548 or ENSCCRG00000008419 or ENSCCRG00000008779 or ENSCCRG00000012465 or ENSCCRG00000026851 or ENSCCRG00000032399 or ENSCCRG00000040034 or ENSCCRG00000041848

40. HMR_8683
   cystine + H2O => H+ + NH3 + pyruvate + thiocysteine  (cytosol)
   Genes: ENSCCRG00000002598

41. Hypotaurine Oxidase, Extracellular
   O2 + 2 hypotaurine => 2 taurine  (extracellular)

Genes: ENSCCRG00000002754, ENSCCRG00000005213, ENSCCRG00000011021, ENSCCRG00000013048, ENSCCRG00000028884, ENSCCRG00000047714, ENSCCRG00000008388, ENSCCRG00000008435, ENSCCRG00000028089, ENSCCRG00000029242, ahcyl1, ENSCCRG00000046772, ENSCCRG00000002598, ENSCCRG00000009061, ENSCCRG00000016069, ENSCCRG00000026849, ENSCCRG00000033378, ENSCCRG00000036001, mtr, ENSCCRG00000052391, ENSCCRG00000038655, ENSCCRG00000046220, LOC109074161, ENSCCRG00000027943, nags, ENSCCRG00000005068, ENSCCRG00000005076, ENSCCRG00000006580, ENSCCRG00000016072, ENSCCRG00000017758, ENSCCRG00000019043, ENSCCRG00000027633, ENSCCRG00000001594, ENSCCRG00000045186, ENSCCRG00000049138, ENSCCRG00000002724, ENSCCRG00000006493, ENSCCRG00000006548, ENSCCRG00000008419, ENSCCRG00000008779, ENSCCRG00000012465, ENSCCRG00000026851, ENSCCRG00000032399, ENSCCRG00000040034, ENSCCRG00000041848, ENSCCRG00000004660, ENSCCRG00000007001, ENSCCRG00000008032, ENSCCRG00000008040, ENSCCRG00000008871, ENSCCRG00000009217, ENSCCRG00000009943, ENSCCRG00000020752, sult5a1, ENSCCRG00000026145, ENSCCRG00000029753, ENSCCRG00000030229, ENSCCRG00000031110, ENSCCRG00000031896, ENSCCRG00000032115, ENSCCRG00000044737, ENSCCRG00000049968, ENSCCRG00000050060, ENSCCRG00000050063, ENSCCRG00000050065, ENSCCRG00000051372, ENSCCRG00000000628, LOC109088107, ENSCCRG00000008681, ENSCCRG00000017688, ENSCCRG00000025334, ENSCCRG00000009931, ENSCCRG00000010739, ENSCCRG00000010741, ENSCCRG00000038792, ENSCCRG00000038796, ENSCCRG00000009152, ENSCCRG00000022064, ENSCCRG00000000101, ENSCCRG00000000107, ENSCCRG00000000577, ENSCCRG00000018831, ENSCCRG00000032457, ENSCCRG00000004330, ENSCCRG00000006656, ENSCCRG00000009523, ENSCCRG00000012370, ENSCCRG00000012803, epx, ENSCCRG00000028669, ENSCCRG00000028940, ENSCCRG00000030601, ENSCCRG00000035072, ENSCCRG00000036752, ENSCCRG00000036767, ENSCCRG00000036779, ENSCCRG00000036789, ENSCCRG00000048039, ENSCCRG00000017220, ENSCCRG00000022336, mdh1b, ENSCCRG00000026888, ENSCCRG00000050150, ENSCCRG00000050166